L-glutamate biosynthesis via GLT pathway in Penicillium polonicum

Class: Amino-acid biosynthesis. Proteins placed by automatic annotation (unreviewed entries).

Sub-pathway: L-glutamate from 2-oxoglutarate and L-glutamine (NAD(+) route)
Step 1 of 1: glutamate synthase (NADH) (EC 1.4.1.14). Genes: PENPOL_c005G01769 (A0A1V6NN88)
  2 L-glutamate + NAD(+) = L-glutamine + 2-oxoglutarate + NADH + H(+) [RHEA:13753]
